Cd68
Organism: Rattus norvegicus (translated from human by orthology)
Identifier: A0A8I5ZPU9

Regulation collected from pathway and interaction resources:
S100a8 (Protein S100-A8) acts on Cd68 [CellTalkDB; PMID 27312849]
S100a9 acts on Cd68 [CellTalkDB; PMID 27312849]
Spi1 acts on Cd68 [SPIKE; PMID 12676954]
Spi1 represses transcription of Cd68 [DoRothEA-A, ENCODE-proximal, ExTRI, GEREDB, PAZAR, RegNetwork, SIGNOR, TFactS, TRED, TRRUST, DoRothEA confidence A; PMID 12676954, 9479000]
A0A0G2JXN7 represses transcription of Cd68 [DoRothEA-A, ExTRI, GEREDB, HOCOMOCO, PAZAR, SIGNOR, TRRUST, DoRothEA confidence A; PMID 12676954]
A0A8I6AJP7 represses transcription of Cd68 [DoRothEA-A, ExTRI, GEREDB, HOCOMOCO, PAZAR, SIGNOR, TRRUST, DoRothEA confidence A; PMID 12676954]
A6HC66 regulates transcription of Cd68 [HTRIdb; PMID 19828020]
A6HTZ6 induces transcription of Cd68 [ExTRI, GEREDB, PAZAR, SIGNOR, TRRUST, DoRothEA confidence D; PMID 12676954]
Creb1 (Cyclic AMP-responsive element-binding protein 1) induces transcription of Cd68 [ExTRI, GEREDB, NTNU.Curated; PMID 14754893]
E2f4 regulates transcription of Cd68 [HTRIdb; PMID 17531812]
Esr2 induces transcription of Cd68 [RegNetwork, TRED, TRRUST, DoRothEA confidence A; PMID 11517296]
Fli1 regulates transcription of Cd68 [PAZAR; PMID 12676954]